# Sulfur relay system - Bacteroides faecium
KEGG pathway bfc04122
Organism: Bacteroides faecium (Prokaryotes > Bacteria > Bacteroidota > Bacteroides)
Genes are placed on KEGG's reference pathway by orthology. The organism may not use every step.
Class: Genetic Information Processing > Folding, sorting and degradation

Interactions and regulation (reference wiring, genes placed by orthology):
- Key: -> activation, -| inhibition, => induced expression, =| repressed expression, --- binding, -+- dissociation, ..> indirect effect, -/- lost interaction, ... state change.
- BacF7301_12670 [iscS] -> BacF7301_19630 [moeB]

Genes:
- BacF7301_12670: cysteine desulfurase [K04487; EC 2.8.1.7]
- mnmA (BacF7301_06175): tRNA 2-thiouridine(34) synthase MnmA [K00566; EC 2.8.1.13]
- mnmA (BacF7301_08770): tRNA 2-thiouridine(34) synthase MnmA [K00566; EC 2.8.1.13]
- mnmA (BacF7301_14650): tRNA 2-thiouridine(34) synthase MnmA [K00566; EC 2.8.1.13]
- BacF7301_19630: HesA/MoeB/ThiF family protein [K21029; EC 2.7.7.80]
- thiS (BacF7301_19605): sulfur carrier protein ThiS [K03154]
